TCA cycle in Halotia branconii CENA392

Genome GCF_029953635.1 (Cyanobacteriota); 9 of 16 orthologous groups present.

- GltA, Citrate synthase (COG0372; EC 2.3.3.16): QI031_RS12255 (WP_281485414.1, 378 aa)
- AcnB, Aconitase B (COG1049; EC 4.2.1.3): QI031_RS20215 (WP_281486083.1, 886 aa)
- Icd, Isocitrate dehydrogenase (COG0538; EC 1.1.1.42): QI031_RS27105 (WP_281482672.1, 473 aa)
- LeuB, Isocitrate dehydrogenase (COG0473; EC 1.1.1.42): QI031_RS16575 (WP_281480766.1, 362 aa), QI031_RS25610 (WP_281482399.1, 363 aa)
- SucD, Succinyl-CoA synthetase, alpha subunit (COG0074; EC 6.2.1.5): QI031_RS23465 (WP_281482014.1, 293 aa)
- SucC, Succinyl-CoA synthetase, beta subunit (COG0045; EC 6.2.1.5): QI031_RS23460 (WP_281482013.1, 415 aa)
- SdhA, Succinate dehydrogenase, flavoprotein subunit (COG1053; EC 1.3.5.1): QI031_RS13965 (WP_281485729.1, 575 aa)
- SdhB/FrdB, Succinate dehydrogenase, Fe-S protein subunit (COG0479; EC 1.3.5.1): QI031_RS06275 (WP_281484338.1, 335 aa)
- Mdh, Malate dehydrogenase (COG0039; EC 1.1.1.37): QI031_RS29295 (WP_281483055.1, 325 aa)
Not found in this genome: AcnA (COG1048), IcdM (COG2838), SucA (COG0567), TtdA (COG1951), FumA (COG1838), FumC (COG0114), AllD (COG2055)
